Organism: Pelosinus fermentans B4. Proteins placed by automatic annotation (unreviewed entries).

Sub-pathway: 5-aminolevulinate from L-glutamyl-tRNA(Glu)
Step 1 of 2: glutamyl-tRNA reductase (EC 1.2.1.70). Genes: hemA (FB4_3190, I9B0L5)
  (S)-4-amino-5-oxopentanoate + tRNA(Glu) + NADP(+) = L-glutamyl-tRNA(Glu) + NADPH + H(+) [RHEA:12344]
Step 2 of 2: glutamate-1-semialdehyde 2,1-aminomutase (EC 5.4.3.8). Genes: hemL (FB4_3186, I8RGC5)
  (S)-4-amino-5-oxopentanoate = 5-aminolevulinate [RHEA:14265]

Sub-pathway: coproporphyrinogen-III from 5-aminolevulinate
Step 1 of 4: porphobilinogen synthase (EC 4.2.1.24). Genes: FB4_3187 (I9LDZ7)
  2 5-aminolevulinate = porphobilinogen + 2 H2O + H(+) [RHEA:24064]

Pathway: protoporphyrin-IX biosynthesis (porphyrin-containing compound metabolism) in Pelosinus fermentans B4.
